Organism: Photorhabdus cinerea. Proteins placed by automatic annotation (unreviewed entries).

Sub-pathway: AMP from IMP
Step 1 of 2: adenylosuccinate synthase (EC 6.3.4.4). Genes: purA (C5469_08700, A0A7X5THI1)
  IMP + L-aspartate + GTP = N(6)-(1,2-dicarboxyethyl)-AMP + GDP + phosphate + 2 H(+) [RHEA:15753]
Step 2 of 2: adenylosuccinate lyase (EC 4.3.2.2). Genes: C5469_04320 (A0A7X5QBW7)
  N(6)-(1,2-dicarboxyethyl)-AMP = fumarate + AMP [RHEA:16853]
  (2S)-2-[5-amino-1-(5-phospho-beta-D-ribosyl)imidazole-4-carboxamido]succinate = 5-amino-1-(5-phospho-beta-D-ribosyl)imidazole-4-carboxamide + fumarate [RHEA:23920]

Pathway: AMP biosynthesis via de novo pathway (purine metabolism) in Photorhabdus cinerea.
